A KEGG organism pathway
Organism: Fibrobacter succinogenes (Prokaryotes > Bacteria > Fibrobacterota > Fibrobacter)
Genes are placed on KEGG's reference pathway by orthology. The organism may not use every step.
Only part of this genome's gene assignments is listed here.

Reaction sequence 1
Step 1: L-Serine <=> O-Acetyl-L-serine. L-Serine + Acetyl-CoA <=> O-Acetyl-L-serine + CoA (R00586, EC 2.3.1.30). Catalysed by serine O-acetyltransferase: FSU_0576, cysE (FSU_0836).
Step 2: O-Acetyl-L-serine + Hydrogen sulfide => L-Cysteine. O-Acetyl-L-serine + Hydrogen sulfide <=> L-Cysteine + Acetate (R00897, EC 2.5.1.47). Catalysed by cysteine synthase: cysK_1 (FSU_0912), FSU_1054, cysK_2 (FSU_1527), FSU_1538, FSU_1549, FSU_1553.

Reaction sequence 2 (genes listed for only part of it)
Step 1: L-Aspartate => 4-Phospho-L-aspartate. ATP + L-Aspartate <=> ADP + 4-Phospho-L-aspartate (R00480, EC 2.7.2.4). Catalysed by aspartate kinase: FSU_1840.
Step 2: 4-Phospho-L-aspartate => L-Aspartate 4-semialdehyde. L-Aspartate 4-semialdehyde + Orthophosphate + NADP+ <=> 4-Phospho-L-aspartate + NADPH + H+ (R02291, EC 1.2.1.11). Catalysed by aspartate-semialdehyde dehydrogenase: asd (FSU_0229).
Step 3: L-Aspartate 4-semialdehyde <=> L-Homoserine. L-Homoserine + NAD+ <=> L-Aspartate 4-semialdehyde + NADH + H+ (R01773, EC 1.1.1.3). Catalysed by homoserine dehydrogenase: hom (FSU_2798). Alternatively: L-Homoserine + NADP+ <=> L-Aspartate 4-semialdehyde + NADPH + H+ (R01775, EC 1.1.1.3). Catalysed by homoserine dehydrogenase: hom.
Step 4: L-Homoserine <=> O-Succinyl-L-homoserine. Succinyl-CoA + L-Homoserine <=> CoA + O-Succinyl-L-homoserine (R01777, EC 2.3.1.46). Catalysed by homoserine O-acetyltransferase/O-succinyltransferase: metXW (FSU_0385).
Step 5: O-Succinyl-L-homoserine => L-Cystathionine. Reaction R03260.
Step 6: From the product of step 3: L-Homoserine => O-Phospho-L-homoserine. Reaction R01771.
Step 7: O-Phospho-L-homoserine => L-Cystathionine. Reaction R13363.
Step 8: L-Cystathionine => L-Homocysteine. L-Cystathionine + H2O <=> L-Homocysteine + Ammonia + Pyruvate (R01286, EC 4.4.1.13). Catalysed by cysteine-S-conjugate beta-lyase: FSU_1537; cysteine-S-conjugate beta-lyase: FSU_1556.
Step 9: L-Homocysteine => L-Methionine. 5-Methyltetrahydrofolate + L-Homocysteine <=> Tetrahydrofolate + L-Methionine (R00946, EC 2.1.1.13). Catalysed by 5-methyltetrahydrofolate--homocysteine methyltransferase: metH (FSU_1627).

Reaction sequence 3 (genes listed for only part of it)
Step 1: L-Methionine => S-Adenosyl-L-methionine. Orthophosphate + Diphosphate + S-Adenosyl-L-methionine <=> ATP + L-Methionine + H2O (R00177, EC 2.5.1.6). Catalysed by S-adenosylmethionine synthetase: metK (FSU_0038).
Step 2: S-Adenosyl-L-methionine => S-Adenosyl-L-homocysteine. S-Adenosyl-L-methionine + DNA cytosine <=> S-Adenosyl-L-homocysteine + 5-Methylcytosine in DNA (R04858, EC 2.1.1.37). Catalysed by DNA (cytosine-5)-methyltransferase 1: dcm (FSU_1379).
Step 3: S-Adenosyl-L-homocysteine => L-Homocysteine. S-Adenosyl-L-homocysteine + H2O <=> Adenosine + L-Homocysteine (R00192, EC 3.13.2.1). Catalysed by adenosylhomocysteinase: ahcY (FSU_1754).
Step 4: L-Serine + L-Homocysteine => L-Cystathionine. Reaction R01290.

Further reactions
  S-Adenosylmethioninamine => 5'-Methylthioadenosine. S-Adenosylmethioninamine + Putrescine <=> 5'-Methylthioadenosine + Spermidine (R01920, EC 2.5.1.16). Catalysed by spermidine synthase: FSU_1626.
  Methanethiol => L-Methionine. O-Acetyl-L-homoserine + Methanethiol <=> L-Methionine + Acetate (R00651, EC 2.5.1.49). Catalysed by O-acetylhomoserine (thiol)-lyase: FSU_0558, FSU_0565, FSU_1526, FSU_1584.
  5'-Methylthioadenosine => 5'-S-Methyl-5'-thioinosine. 5'-Methylthioadenosine + H2O <=> 5'-S-Methyl-5'-thioinosine + Ammonia (R09660, EC 3.5.4.31). Catalysed by 5-methylthioadenosine/S-adenosylhomocysteine deaminase: FSU_0387.
  L-Aspartate 4-semialdehyde => L-Homocysteine. Hydrogen sulfide + L-Aspartate 4-semialdehyde + 2 Reduced ferredoxin + 2 H+ <=> L-Homocysteine + H2O + 2 Oxidized ferredoxin (R12505, EC 2.8.1.16). Catalysed by L-aspartate semialdehyde sulfurtransferase ferredoxin: FSU_2658.
  S-Inosyl-L-homocysteine => S-Adenosyl-L-homocysteine. S-Adenosyl-L-homocysteine + H2O <=> S-Inosyl-L-homocysteine + Ammonia (R00193, EC 3.5.4.28). Catalysed by 5-methylthioadenosine/S-adenosylhomocysteine deaminase: FSU_0387.
  L-Homoserine => O-Acetyl-L-homoserine. Acetyl-CoA + L-Homoserine <=> CoA + O-Acetyl-L-homoserine (R01776, EC 2.3.1.31). Catalysed by homoserine O-acetyltransferase/O-succinyltransferase: metXW.
  O-Acetyl-L-homoserine => L-Homocysteine. O-Acetyl-L-homoserine + Hydrogen sulfide <=> L-Homocysteine + Acetate (R01287, EC 2.5.1.49). Catalysed by O-acetylhomoserine (thiol)-lyase: FSU_0558, FSU_0565, FSU_1526, FSU_1584.
  O-Acetyl-L-homoserine => L-Homocysteine. O-Acetyl-L-homoserine + Thiosulfate + Thioredoxin + H+ <=> L-Homocysteine + Sulfite + Thioredoxin disulfide + Acetate (R02026). Catalysed by O-acetylhomoserine (thiol)-lyase: FSU_0558, FSU_0565, FSU_1526, FSU_1584.
  2-Oxobutanoate <=> (S)-2-Aminobutanoate. (S)-2-Aminobutanoate + 2-Oxoglutarate <=> 2-Oxobutanoate + L-Glutamate (R10991, EC 2.6.1.42). Catalysed by branched-chain amino acid aminotransferase: ilvE (FSU_1080).
  L-Cysteine <=> Pyruvate. L-Cysteine + H2O <=> Hydrogen sulfide + Pyruvate + Ammonia (R00782, EC 4.4.1.13). Catalysed by cysteine-S-conjugate beta-lyase: FSU_1537; cysteine-S-conjugate beta-lyase: FSU_1556.
  3-Sulfino-L-alanine => 3-Sulfinylpyruvate. 3-Sulfino-L-alanine + 2-Oxoglutarate <=> 3-Sulfinylpyruvate + L-Glutamate (R02619, EC 2.6.1.1). Catalysed by aspartate aminotransferase: FSU_0518.
  L-Cysteine <=> Mercaptopyruvate. L-Cysteine + 2-Oxoglutarate <=> Mercaptopyruvate + Glutamate (R00896, EC 2.6.1.1). Catalysed by aspartate aminotransferase: FSU_0518.
  L-Cysteate <=> 3-Sulfopyruvate. L-Cysteate + 2-Oxoglutarate <=> 3-Sulfopyruvate + L-Glutamate (R02433, EC 2.6.1.1). Catalysed by aspartate aminotransferase: FSU_0518.
  D-Cysteine => Pyruvate. D-Cysteine + H2O <=> Hydrogen sulfide + Ammonia + Pyruvate (R01874, EC 4.4.1.15). Catalysed by D-cysteine desulfhydrase: FSU_3220.
  L-Cystine => Thiocysteine. L-Cystine + H2O <=> Pyruvate + Ammonia + Thiocysteine (R02408, EC 4.4.1.13). Catalysed by cysteine-S-conjugate beta-lyase: FSU_1537; cysteine-S-conjugate beta-lyase: FSU_1556.
  O-Phospho-L-serine <=> 3-Phosphonooxypyruvate. O-Phospho-L-serine + 2-Oxoglutarate <=> 3-Phosphonooxypyruvate + L-Glutamate (R04173, EC 2.6.1.52). Catalysed by phosphoserine aminotransferase: serC (FSU_1007).
  3-Phosphonooxypyruvate <=> 3-Phospho-D-glycerate. 3-Phospho-D-glycerate + NAD+ <=> 3-Phosphonooxypyruvate + NADH + H+ (R01513, EC 1.1.1.95). Catalysed by D-3-phosphoglycerate dehydrogenase / 2-oxoglutarate reductase: FSU_2951, FSU_3229.
  O-Phospho-L-serine => L-Cysteine. O-Phospho-L-serine + Hydrogen sulfide <=> L-Cysteine + Orthophosphate (R07274, EC 2.5.1.47). Catalysed by cysteine synthase: cysK_1, FSU_1054, cysK_2, FSU_1538, FSU_1549, FSU_1553.
  (2R)-3-Sulfolactate <=> 3-Sulfopyruvate. (2R)-3-Sulfolactate + NAD+ <=> 3-Sulfopyruvate + NADH + H+ (R07136, EC 1.1.1.37). Catalysed by malate dehydrogenase: mdh (FSU_3185).

Name of this pathway: Cysteine and methionine metabolism - Fibrobacter succinogenes
KEGG pathway fsc00270
Class: Metabolism > Amino acid metabolism

Modules complete in this genome
  Cysteine biosynthesis, serine => cysteine (M00021)
